Fatty acid beta-oxidation in Sediminicurvatus halobius

Class: Lipid metabolism. Proteins placed by automatic annotation (unreviewed entries).

Member: long-chain-acyl-CoA dehydrogenase (EC 1.3.8.8); medium-chain acyl-CoA dehydrogenase (EC 1.3.8.7). Genes: DEM34_12190 (A0A2U2N085), fadE (DEM34_05550, A0A2U2N5A0)
  a long-chain 2,3-saturated fatty acyl-CoA + oxidized [electron-transfer flavoprotein] + H(+) = a long-chain (2E)-enoyl-CoA + reduced [electron-transfer flavoprotein] [RHEA:17721]
  a medium-chain 2,3-saturated fatty acyl-CoA + oxidized [electron-transfer flavoprotein] + H(+) = a medium-chain (2E)-enoyl-CoA + reduced [electron-transfer flavoprotein] [RHEA:14477]
Member: 3-hydroxyacyl-CoA dehydrogenase (EC 1.1.1.35). Genes: DEM34_13830 (A0A2U2MYH5), DEM34_12195 (A0A2U2MZS3)
  a (3S)-3-hydroxyacyl-CoA + NAD(+) = a 3-oxoacyl-CoA + NADH + H(+) [RHEA:22432]
